One subsystem of AGORA2 Enterobacter cloacae ERR2221117, a genome-scale metabolic model of Enterobacter cloacae ERR2221117, version 2.01: 22 reactions and 16 genes.

reaction | equation | compartment | EC | gene rule | PMID
oxidoreductase | 2-Octaprenyl-3-methyl-6-methoxy-1,4-benzoquinone + Nicotinamide adenine dinucleotide phosphate - reduced + O2 => Water + Nicotinamide adenine dinucleotide phosphate + 2-Octaprenyl-3-methyl-5-hydroxy-6-methoxy-1,4-benzoquinone | cytosol | 1.14.13.- | ERR2221117.contigs.RAST.CDS.3018 | -
3-demethylubiquinone-9 3-o-methyltransferase | S-Adenosyl-L-methionine + 2-Octaprenyl-3-methyl-5-hydroxy-6-methoxy-1,4-benzoquinone <=> S-Adenosyl-L-homocysteine + Ubiquinone-8 | cytosol | 2.1.1.64 | ERR2221117.contigs.RAST.CDS.2195 | -
Chorismate pyruvate lyase | chorismate => 4-hydroxybenzoate + Pyruvate | cytosol | 4.1.3.40 | ERR2221117.contigs.RAST.CDS.2785 | -
Hydroxybenzoate octaprenyltransferase | 4-hydroxybenzoate + all-trans-Octaprenyl diphosphate => 3-Octaprenyl-4-hydroxybenzoate + Diphosphate | cytosol | 2.5.1.39 | ERR2221117.contigs.RAST.CDS.2784 | -
Octaprenyl-hydroxybenzoate decarboxylase | 3-Octaprenyl-4-hydroxybenzoate + proton => 2-Octaprenylphenol + Carbon dioxide | cytosol | 4.1.1.- | ERR2221117.contigs.RAST.CDS.3487 or ERR2221117.contigs.RAST.CDS.1596 or ERR2221117.contigs.RAST.CDS.2262 | -
R04987 | 2-Octaprenylphenol + proton + Nicotinamide adenine dinucleotide phosphate - reduced + O2 => 2-Octaprenyl-6-hydroxyphenol + Water + Nicotinamide adenine dinucleotide phosphate | cytosol | 1.14.13.- | ERR2221117.contigs.RAST.CDS.3493 | -
2-octaprenyl-6-hydroxyphenol methylase | 2-Octaprenyl-6-hydroxyphenol + S-Adenosyl-L-methionine => 2-Octaprenyl-6-methoxyphenol + S-Adenosyl-L-homocysteine + proton | cytosol | 2.1.1.222, 2.1.1.64 | ERR2221117.contigs.RAST.CDS.2195 | -
2-octaprenyl-6-methoxyphenol hydroxylase | 2-Octaprenyl-6-methoxyphenol + O2 => 2-Octaprenyl-6-methoxy-1,4-benzoquinone + Water | cytosol | 1.14.13.- | ERR2221117.contigs.RAST.CDS.2119 | -
2-octaprenyl-6-methoxyphenol hydroxylase (anaerobic) | 2-Octaprenyl-6-methoxyphenol + 2 ATP + 3 Water + Nicotinamide adenine dinucleotide => 2-Octaprenyl-6-methoxy-1,4-benzoquinol + 2 ADP + 3 proton + Nicotinamide adenine dinucleotide - reduced + 2 hydrogenphosphate | cytosol | 1.14.13.- | - | -
2-Octaprenyl-6-methoxy-benzoquinol methylase | 2-Octaprenyl-6-methoxy-1,4-benzoquinol + S-Adenosyl-L-methionine => 2-Octaprenyl-3-methyl-6-methoxy- 1,4-benzoquinol + S-Adenosyl-L-homocysteine + proton | cytosol | 2.1.1.201 | - | -
2-Octaprenyl-3-methyl-6-methoxy-1,4-benzoquinol hydroxylase (anaerobic) | 2-Octaprenyl-3-methyl-6-methoxy- 1,4-benzoquinol + 2 ATP + 3 Water + Nicotinamide adenine dinucleotide => 2-Octaprenyl-3-methyl-5-hydroxy-6-methoxy-1,4-benzoquinol + 2 ADP + 3 proton + Nicotinamide adenine dinucleotide - reduced + 2 hydrogenphosphate | cytosol | 1.14.13.- | - | -
3-Dimethylubiquinonol 3-methyltransferase | 2-Octaprenyl-3-methyl-5-hydroxy-6-methoxy-1,4-benzoquinol + S-Adenosyl-L-methionine => S-Adenosyl-L-homocysteine + proton + Ubiquinol-8 | cytosol | 2.1.1.64 | - | -
2-Octaprenylphenol hydroxylase (anaerobic) | 2-Octaprenylphenol + 2 ATP + 3 Water + Nicotinamide adenine dinucleotide => 2-Octaprenyl-6-hydroxyphenol + 2 ADP + 3 proton + Nicotinamide adenine dinucleotide - reduced + 2 hydrogenphosphate | cytosol | - | - | -
isochorismate synthase | chorismate <=> Isochorismate | cytosol | 5.4.99.6 | ERR2221117.contigs.RAST.CDS.2216 or ERR2221117.contigs.RAST.CDS.2939 or ERR2221117.contigs.RAST.CDS.2216 | -
2-succinyl-5-enolpyruvyl-6-hydroxy-3-cyclohexene-1-carboxylic-acid synthase | 2-Oxoglutarate + proton + Isochorismate => 2-Succinyl-5-enolpyruvyl-6-hydroxy-3-cyclohexene-1-carboxylate + Carbon dioxide | cytosol | 2.2.1.9 | ERR2221117.contigs.RAST.CDS.2215 | -
2-succinyl-6-hydroxy-2,4-cyclohexadiene-1-carboxylate synthase | 2-Succinyl-5-enolpyruvyl-6-hydroxy-3-cyclohexene-1-carboxylate => 2-Succinyl-6-hydroxy-2,4-cyclohexadiene-1-carboxylate + Pyruvate | cytosol | 4.2.99.20 | ERR2221117.contigs.RAST.CDS.2214 | -
O-succinylbenzoate-CoA synthase | 2-Succinyl-6-hydroxy-2,4-cyclohexadiene-1-carboxylate => Water + o-Succinylbenzoate | cytosol | 4.2.1.- | ERR2221117.contigs.RAST.CDS.2212 | -
o-succinylbenzoate-CoA ligase | ATP + Coenzyme A + o-Succinylbenzoate => AMP + Diphosphate + O-Succinylbenzoyl-CoA | cytosol | 6.2.1.26 | ERR2221117.contigs.RAST.CDS.2211 | -
1,4-dihydroxy-2-naphthoyl-CoA synthase | proton + O-Succinylbenzoyl-CoA => 1,4-Dihydroxy-2-naphthoyl-CoA + Water | cytosol | - | ERR2221117.contigs.RAST.CDS.2213 | -
naphthoate synthase | O-Succinylbenzoyl-CoA => Coenzyme A + 1,4-Dihydroxy-2-naphthoate | cytosol | 4.1.3.36 | ERR2221117.contigs.RAST.CDS.2213 | -
1,4-dihydroxy-2-naphthoate octaprenyltransferase | 1,4-Dihydroxy-2-naphthoate + proton + all-trans-Octaprenyl diphosphate => 2-Demethylmenaquinol 8 + Carbon dioxide + Diphosphate | cytosol | 2.5.1.74 | - | -
S-adenosylmethione:2-demthylmenaquinole methyltransferase (menaquinone 8) | 2-Demethylmenaquinol 8 + S-Adenosyl-L-methionine => S-Adenosyl-L-homocysteine + proton + Menaquinol 8 | cytosol | 2.1.1.163 | - | -

Genes: ERR2221117.contigs.RAST.CDS.3018, ERR2221117.contigs.RAST.CDS.2119, ERR2221117.contigs.RAST.CDS.2785, ERR2221117.contigs.RAST.CDS.2213, ERR2221117.contigs.RAST.CDS.2195, ERR2221117.contigs.RAST.CDS.2784, ERR2221117.contigs.RAST.CDS.2216, ERR2221117.contigs.RAST.CDS.2939, ERR2221117.contigs.RAST.CDS.3493, ERR2221117.contigs.RAST.CDS.3487, ERR2221117.contigs.RAST.CDS.1596, ERR2221117.contigs.RAST.CDS.2262, ERR2221117.contigs.RAST.CDS.2215, ERR2221117.contigs.RAST.CDS.2214, ERR2221117.contigs.RAST.CDS.2211, ERR2221117.contigs.RAST.CDS.2212

Subsystem: Ubiquinone and other terpenoid-quinone biosynthesis